472705.4 (emmamglass/ProbioticsAndWomensHealth): Aminobenzoate degradation
Organism: Pantoea conspicua
10 reactions and 13 genes.
The model file names no subsystems; reactions are grouped by the subsystem or pathway that their identifiers have in BiGG, VMH, KEGG or MetaCyc, so a group may be only a fragment of its pathway.
Identifiers like lagg:B0E33_10030 are KEGG genes, often of other species, which seem to stand in for this genome's matching genes.

- Benzamide + H2O -> Benzoate + NH3 in the cytosol. Acylamide aminohydrolase (EC 3.5.1.4), encoded by lagg:B0E33_10030 or kra:Krad_2081 or masz:C9I28_11145 or laz:A8A57_16090.
- Cyanobenzene + 2 H2O <-> NH3 + Benzoate in the cytosol. Nitrile aminohydrolase (EC 3.5.5.1), encoded by swi:Swit_2469.
- Benzoyl phosphate + H2O -> Phosphate + H+ + Benzoate in the cytosol. Benzoyl phosphate phosphohydrolase (EC 3.6.1.7), encoded by pagc:BEE12_13715.
- Vanillin + H2O + NAD <-> Vanillate + NADH + 2 H+ in the cytosol. vanillin:NAD oxidoreductase (EC 1.2.1.67), encoded by pstg:E8M01_18255 or phr:C6569_00880.
- NADH + O2 + H+ + Vanillate -> H2O + NAD + Formaldehyde + Protocatechuate in the cytosol. vanillate:oxygen oxidoreductase (demethylating) (EC 1.14.13.82), encoded by bam:Bamb_4592.
- Anthranilyl-CoA + 2 NADPH + O2 + 2 H+ -> 2-Amino-5-oxo-cyclohex-1-enecarboxy-CoA + H2O + 2 NADP in the cytosol. anthranilyl-CoA,NADH:oxygen oxidoreductase (de-aromatizing) (EC 1.14.13.40), encoded by mrm:A7982_12512.
- 2 NADH + O2 + 2 H+ + Anthranilyl-CoA -> 2-Amino-5-oxo-cyclohex-1-enecarboxy-CoA + H2O + 2 NAD in the cytosol. anthranilyl-CoA,NADH:oxygen oxidoreductase (de-aromatizing) (EC 1.14.13.40), encoded by mrm:A7982_12512.
- 4-Hydroxybenzoate + H+ -> Phenol + CO2 in the cytosol. 4-Hydroxybenzoate Carboxy-Lyase (Phenol-Forming) (EC 4.1.1.61), encoded by pey:EE896_06095.
- o-Nitrobenzoate + 2 NADPH + 2 H+ <-> o-Hydroxylaminobenzoate + H2O + 2 NADP in the cytosol. rxn07541 (EC 1.7.1.-), encoded by ag:BAF56676.
- (S)-Mandelate + FMN <-> FMNH2 + Benzoylformate in the cytosol. (S)-2-Hydroxy-2-Phenylacetate:Acceptor 2-Oxidoreductase (EC 1.1.99.31), encoded by bhm:D558_0941.

Genes: lagg:B0E33_10030, kra:Krad_2081, masz:C9I28_11145, laz:A8A57_16090, pagc:BEE12_13715, pstg:E8M01_18255, phr:C6569_00880, mrm:A7982_12512, pey:EE896_06095, ag:BAF56676, bam:Bamb_4592, swi:Swit_2469, bhm:D558_0941